A KEGG organism pathway
Organism: Chelatococcus daeguensis (Prokaryotes > Bacteria > Alphaproteobacteria > Chelatococcus)
Genes are placed on KEGG's reference pathway by orthology. The organism may not use every step.

[Reaction sequence 1]
Step 1: L-Aspartate => 4-Phospho-L-aspartate. ATP + L-Aspartate <=> ADP + 4-Phospho-L-aspartate (R00480, EC 2.7.2.4). Catalysed by aspartate kinase: BOQ54_02735.
Step 2: 4-Phospho-L-aspartate => L-Aspartate 4-semialdehyde. L-Aspartate 4-semialdehyde + Orthophosphate + NADP+ <=> 4-Phospho-L-aspartate + NADPH + H+ (R02291, EC 1.2.1.11). Catalysed by aspartate-semialdehyde dehydrogenase: BOQ54_02880.
Step 3: L-Aspartate 4-semialdehyde => (2S,4S)-4-Hydroxy-2,3,4,5-tetrahydrodipicolinate. L-Aspartate 4-semialdehyde + Pyruvate <=> (2S,4S)-4-Hydroxy-2,3,4,5-tetrahydrodipicolinate + H2O (R10147, EC 4.3.3.7). Catalysed by 4-hydroxy-tetrahydrodipicolinate synthase: BOQ54_03540, BOQ54_01725, BOQ54_17750, BOQ54_18255, BOQ54_07500, BOQ54_00695.
Step 4: (2S,4S)-4-Hydroxy-2,3,4,5-tetrahydrodipicolinate => 2,3,4,5-Tetrahydrodipicolinate. 2,3,4,5-Tetrahydrodipicolinate + NAD+ + H2O <=> (2S,4S)-4-Hydroxy-2,3,4,5-tetrahydrodipicolinate + NADH + H+ (R04198, EC 1.17.1.8). Catalysed by 4-hydroxy-tetrahydrodipicolinate reductase: BOQ54_16715, BOQ54_13150. Alternatively: 2,3,4,5-Tetrahydrodipicolinate + NADP+ + H2O <=> (2S,4S)-4-Hydroxy-2,3,4,5-tetrahydrodipicolinate + NADPH + H+ (R04199, EC 1.17.1.8). Catalysed by 4-hydroxy-tetrahydrodipicolinate reductase: BOQ54_16715, BOQ54_13150.
Step 5: 2,3,4,5-Tetrahydrodipicolinate => N-Succinyl-2-L-amino-6-oxoheptanedioate. Succinyl-CoA + 2,3,4,5-Tetrahydrodipicolinate + H2O <=> CoA + N-Succinyl-2-L-amino-6-oxoheptanedioate (R04365, EC 2.3.1.117). Catalysed by 2,3,4,5-tetrahydropyridine-2,6-dicarboxylate N-succinyltransferase: BOQ54_16000.
Step 6: N-Succinyl-2-L-amino-6-oxoheptanedioate <=> N-Succinyl-LL-2,6-diaminoheptanedioate. N-Succinyl-LL-2,6-diaminoheptanedioate + 2-Oxoglutarate <=> N-Succinyl-2-L-amino-6-oxoheptanedioate + L-Glutamate (R04475, EC 2.6.1.17). Catalysed by acetylornithine/N-succinyldiaminopimelate aminotransferase: BOQ54_02405; N-succinyldiaminopimelate aminotransferase: BOQ54_14390.
Step 7: N-Succinyl-LL-2,6-diaminoheptanedioate => LL-2,6-Diaminoheptanedioate. N-Succinyl-LL-2,6-diaminoheptanedioate + H2O <=> Succinate + LL-2,6-Diaminoheptanedioate (R02734, EC 3.5.1.18). Catalysed by succinyl-diaminopimelate desuccinylase: BOQ54_11005, BOQ54_16005.
Step 8: LL-2,6-Diaminoheptanedioate <=> meso-2,6-Diaminoheptanedioate (R02735, EC 5.1.1.7). Catalysed by diaminopimelate epimerase: BOQ54_03910.
Step 9: meso-2,6-Diaminoheptanedioate => L-Lysine. meso-2,6-Diaminoheptanedioate <=> L-Lysine + CO2 (R00451, EC 4.1.1.20). Catalysed by diaminopimelate decarboxylase: BOQ54_04335.

[Further reactions]
* meso-2,6-Diaminoheptanedioate => UDP-N-acetylmuramoyl-L-alanyl-gamma-D-glutamyl-meso-2,6-diaminopimelate. ATP + UDP-N-acetylmuramoyl-L-alanyl-D-glutamate + meso-2,6-Diaminoheptanedioate <=> ADP + Orthophosphate + UDP-N-acetylmuramoyl-L-alanyl-gamma-D-glutamyl-meso-2,6-diaminopimelate (R02788, EC 6.3.2.13). Catalysed by UDP-N-acetylmuramoyl-L-alanyl-D-glutamate--2,6-diaminopimelate ligase: BOQ54_12690.
* UDP-N-acetylmuramoyl-L-alanyl-gamma-D-glutamyl-meso-2,6-diaminopimelate => UDP-N-acetylmuramoyl-L-alanyl-D-glutamyl-6-carboxy-L-lysyl-D-alanyl-D-alanine. ATP + UDP-N-acetylmuramoyl-L-alanyl-gamma-D-glutamyl-meso-2,6-diaminopimelate + D-Alanyl-D-alanine <=> ADP + Orthophosphate + UDP-N-acetylmuramoyl-L-alanyl-D-glutamyl-6-carboxy-L-lysyl-D-alanyl-D-alanine (R04617, EC 6.3.2.10). Catalysed by UDP-N-acetylmuramoyl-tripeptide--D-alanyl-D-alanine ligase: BOQ54_12685.
* L-Homoserine <=> L-Aspartate 4-semialdehyde. L-Homoserine + NAD+ <=> L-Aspartate 4-semialdehyde + NADH + H+ (R01773, EC 1.1.1.3). Catalysed by homoserine dehydrogenase: BOQ54_11195.
* L-Homoserine <=> L-Aspartate 4-semialdehyde. L-Homoserine + NADP+ <=> L-Aspartate 4-semialdehyde + NADPH + H+ (R01775, EC 1.1.1.3). Catalysed by homoserine dehydrogenase: BOQ54_11195.

The pathway described above: Lysine biosynthesis - Chelatococcus daeguensis
KEGG pathway cdq00300
Class: Metabolism > Amino acid metabolism

[Modules complete in this genome]
* Lysine biosynthesis, succinyl-DAP pathway, aspartate => lysine (M00016)
